Fatty acid degradation - Pseudodesulfovibrio aespoeensis
KEGG pathway das00071
Organism: Pseudodesulfovibrio aespoeensis (Prokaryotes > Bacteria > Thermodesulfobacteriota > Pseudodesulfovibrio)
Projected from a reference pathway through KEGG orthologs, so not all of it need apply to this organism.
Class: Metabolism > Lipid metabolism

Reactions
Hexadecanoic acid <=> Palmitoyl-CoA. ATP + Hexadecanoic acid + CoA <=> AMP + Palmitoyl-CoA + Diphosphate (R01280, EC 6.2.1.3). Catalysed by long-chain-fatty-acid---CoA ligase: Daes_2654, Daes_2852, Daes_2972.
Primary alcohol <=> Aldehyde. Primary alcohol + NAD+ <=> Aldehyde + NADH + H+ (R00623, EC 1.1.1.1). Catalysed by alcohol dehydrogenase: Daes_1381.

Modules complete in this genome
beta-Oxidation, acyl-CoA synthesis (M00086)
